Organism: Zostera marina
Source: MapMan bin assignment (PLAZA 5.0)

Genes assigned to this bin (1):
- Zosma03g05900

MapMan bin: Solute transport > carrier-mediated transport > CDF superfamily > CDF family > metal cation transporter
Identifier: 24.2.9.2.4
Parent bin: Solute transport > carrier-mediated transport > CDF superfamily > CDF family
